A KEGG organism pathway
Organism: Otolemur garnettii (small-eared galago) (Eukaryotes > Animals > Mammals > Primates)
The steps and any description are KEGG's general ones. This genome's genes are matched to them by orthology.

Interactions and regulation (reference wiring, genes placed by orthology):
100965976 [GSTP]/100966292 [GSTP] has lost its interaction with 2-Amino-1-methyl-6-phenylimidazo[4,5-b]pyridine.
CDKN1B has lost its interaction with the complex of CDK2 + CCNE1/CCNE2.
The complex of CDK2 + CCNE1/CCNE2 phosphorylates RB1.
PTEN has lost its interaction with Phosphatidylinositol-3,4,5-trisphosphate.
NKX3-1 has lost its interaction with AKT1/AKT3/AKT2.
AKT1/AKT3/AKT2 activates 100947328 [MDM2] group (100947328 [MDM2], 100953808 [MDM2], 100961605 [MDM2], 111727809 [MDM2]), CHUK/IKBKB/IKBKG and MTOR by phosphorylation.
AKT1/AKT3/AKT2 inhibits CASP9, BAD, FOXO1, CDKN1A, CDKN1B and GSK3B by phosphorylation.
CHUK/IKBKB/IKBKG phosphorylates NFKBIA.
100947328 [MDM2] group inhibits TP53.
GSK3B inhibits ATF4 group (ATF4, CREB1, CREB5, CREB3, CREB3L2, CREB3L3, CREB3L1, CREB3L4) and CTNNB1 by phosphorylation.
ATF4 group inhibits CREBBP/EP300.
CREBBP/EP300 has lost its interaction with TP53.
CTNNB1 inhibits CREBBP/EP300.
CTNNB1 activates TCF7 group (TCF7, TCF7L1, TCF7L2, LEF1).
TCF7 group induces expression of CCND1.
E2F1/E2F2/E2F3 dissociates from RB1.
EGF group (EGF, PDGFA, PDGFB, INS, PDGFD, PDGFC, IGF1, TGFA) activates EGFR group (EGFR, FGFR1, PDGFRA, ERBB2, INSRR, IGF1R, PDGFRB, FGFR2).
EGFR group activates PIK3CB group (PIK3CB, PIK3CD, PIK3CA, PIK3R1, PIK3R3, PIK3R2) and GRB2.
PIK3CB group activates PDPK1 and AKT1/AKT3/AKT2 via Phosphatidylinositol-3,4,5-trisphosphate.
PDPK1 activates AKT1/AKT3/AKT2 by phosphorylation.
GRB2 activates SOS2/SOS1.
SOS2/SOS1 activates HRAS/KRAS/NRAS.
HRAS/KRAS/NRAS activates BRAF/RAF1/ARAF.
BRAF/RAF1/ARAF activates MAP2K1/MAP2K2 by phosphorylation.
MAP2K1/MAP2K2 activates MAPK1/MAPK3 by phosphorylation.
MAPK1/MAPK3 acts indirectly on AR.
NFKB1/RELA dissociates from NFKBIA.
NFKB1/RELA induces expression of BCL2.
Dihydrotestosterone activates the complex of AR + HSP90AB1/HSP90B1/100954869 [HSP90A].
The complex of AR + HSP90AB1/HSP90B1/100954869 [HSP90A] activates AR.
Testosterone activates the complex of AR + HSP90AB1/HSP90B1/100954869 [HSP90A].
Progesterone/Flutamide/Estradiol-17beta activates the complex of AR + HSP90AB1/HSP90B1/100954869 [HSP90A].

Genes:
PIK3CB (100947138): phosphatidylinositol 4,5-bisphosphate 3-kinase catalytic subunit beta isoform [K00922; EC 2.7.1.153]
PIK3CD (100953367): phosphatidylinositol 4,5-bisphosphate 3-kinase catalytic subunit delta isoform [K00922; EC 2.7.1.153]
PIK3CA (100954109): phosphatidylinositol 4,5-bisphosphate 3-kinase catalytic subunit alpha isoform [K00922; EC 2.7.1.153]
PTEN (100959283): phosphatidylinositol 3,4,5-trisphosphate 3-phosphatase and dual-specificity protein phosphatase PTEN [K01110; EC 3.1.3.16, 3.1.3.48, 3.1.3.67]
PLAT (100951627): tissue-type plasminogen activator [K01343; EC 3.4.21.68]
PLAU (100942138): urokinase-type plasminogen activator [K01348; EC 3.4.21.73]
100952217: stromelysin-1 [K01394; EC 3.4.24.17]
MMP9 (100942813): matrix metalloproteinase-9 [K01403; EC 3.4.24.35]
CTNNB1 (100966689): catenin beta-1 [K02105]
BAD (100962306): bcl2-associated agonist of cell death [K02158]
BCL2 (100955447): apoptosis regulator Bcl-2 [K02161]
CDK2 (100964880): cyclin-dependent kinase 2 isoform X2 [K02206; EC 2.7.11.22]
NFKB1 (100951061): nuclear factor NF-kappa-B p105 subunit isoform X1 [K02580]
TCF7 (100947392): transcription factor 7 isoform X1 [K02620]
PIK3R1 (100949858): phosphatidylinositol 3-kinase regulatory subunit alpha isoform X1 [K02649]
PIK3R3 (100952580): phosphatidylinositol 3-kinase regulatory subunit gamma isoform X2 [K02649]
PIK3R2 (100956838): phosphatidylinositol 3-kinase regulatory subunit beta isoform X1 [K02649]
HRAS (100951644): GTPase HRas isoform X1 [K02833]
GSK3B (100952751): glycogen synthase kinase-3 beta [K03083; EC 2.7.11.26]
SOS2 (100943020): son of sevenless homolog 2 [K03099]
SOS1 (100958517): son of sevenless homolog 1 isoform X1 [K03099]
100954869: LOW QUALITY PROTEIN: heat shock protein HSP 90-alpha-like [K04079]
HSP90AB1 (100959852): heat shock protein HSP 90-beta [K04079]
EGF (100959686): pro-epidermal growth factor [K04357]
PDGFA (100944643): platelet-derived growth factor subunit A isoform X1 [K04359]
EGFR (100950302): epidermal growth factor receptor isoform X1 [K04361; EC 2.7.10.1]
FGFR1 (100960708): fibroblast growth factor receptor 1 isoform X1 [K04362; EC 2.7.10.1]
PDGFRA (100961338): platelet-derived growth factor receptor alpha [K04363; EC 2.7.10.1]
GRB2 (100948701): growth factor receptor-bound protein 2 [K04364]
BRAF (100955336): serine/threonine-protein kinase B-raf isoform X1 [K04365; EC 2.7.11.1]
RAF1 (100941062): RAF proto-oncogene serine/threonine-protein kinase isoform X1 [K04366; EC 2.7.11.1]
MAP2K1 (100959926): dual specificity mitogen-activated protein kinase kinase 1 [K04368; EC 2.7.12.2]
MAP2K2 (100956072): dual specificity mitogen-activated protein kinase kinase 2 isoform X2 [K04369; EC 2.7.12.2]
MAPK1 (100951533): mitogen-activated protein kinase 1 [K04371; EC 2.7.11.24]
MAPK3 (100957343): mitogen-activated protein kinase 3 [K04371; EC 2.7.11.24]
ATF4 (100940993): cyclic AMP-dependent transcription factor ATF-4 [K04374]
IL1R2 (100959451): interleukin-1 receptor type 2 isoform X1 [K04387]
CASP9 (100957904): caspase-9 isoform X1 [K04399; EC 3.4.22.62]
TP53 (100963622): cellular tumor antigen p53 [K04451]
AKT1 (100945977): RAC-alpha serine/threonine-protein kinase [K04456; EC 2.7.11.1]
AKT3 (100955276): RAC-gamma serine/threonine-protein kinase [K04456; EC 2.7.11.1]
AKT2 (100959825): RAC-beta serine/threonine-protein kinase isoform X1 [K04456; EC 2.7.11.1]
CHUK (100949554): inhibitor of nuclear factor kappa-B kinase subunit alpha isoform X1 [K04467; EC 2.7.11.10]
TCF7L1 (100940553): transcription factor 7-like 1 [K04490]
TCF7L2 (100943434): transcription factor 7-like 2 isoform X11 [K04491]
LEF1 (100958411): lymphoid enhancer-binding factor 1 isoform X1 [K04492]
CREBBP (100943144): CREB-binding protein isoform X3 [K04498; EC 2.3.1.48]
EP300 (100963040): histone acetyltransferase p300 isoform X1 [K04498; EC 2.3.1.48]
CCND1 (100958947): G1/S-specific cyclin-D1 [K04503]
INS (100958310): insulin isoform X1 [K04526]
GRM1 (100959023): metabotropic glutamate receptor 1 isoform X1 [K04603]
GRM5 (100959574): metabotropic glutamate receptor 5 [K04604]
NFKBIA (100947991): NF-kappa-B inhibitor alpha [K04734]
RELA (100957990): transcription factor p65 isoform X3 [K04735]
ERBB2 (100953964): receptor tyrosine-protein kinase erbB-2 [K05083; EC 2.7.10.1]
INSRR (100967004): insulin receptor-related protein [K05086; EC 2.7.10.1]
IGF1R (100944394): insulin-like growth factor 1 receptor isoform X1 [K05087; EC 2.7.10.1]
PDGFRB (100951606): platelet-derived growth factor receptor beta isoform X1 [K05089; EC 2.7.10.1]
FGFR2 (100952813): fibroblast growth factor receptor 2 isoform X1 [K05093; EC 2.7.10.1]
PDGFD (100962660): platelet-derived growth factor D [K05450]
PDGFC (100964580): platelet-derived growth factor C [K05450]
IGF1 (100951094): insulin-like growth factor I isoform X1 [K05459]
CREB1 (100964324): cyclic AMP-responsive element-binding protein 1 isoform X2 [K05870]
PDPK1 (100950210): 3-phosphoinositide-dependent protein kinase 1 [K06276; EC 2.7.11.1]
RB1 (100951476): retinoblastoma-associated protein [K06618]
E2F3 (100942819): transcription factor E2F3 [K06620]
CDKN1B (100964179): cyclin-dependent kinase inhibitor 1B [K06624]
CDKN1A (100946725): cyclin-dependent kinase inhibitor 1 [K06625]
CCNE1 (100958215): G1/S-specific cyclin-E1 [K06626]
CCNE2 (100959381): G1/S-specific cyclin-E2 [K06626]
100947328: LOW QUALITY PROTEIN: E3 ubiquitin-protein ligase Mdm2-like [K06643; EC 2.3.2.27]
100953808: E3 ubiquitin-protein ligase Mdm2-like isoform X1 [K06643; EC 2.3.2.27]
100961605: E3 ubiquitin-protein ligase Mdm2-like isoform X1 [K06643; EC 2.3.2.27]
111727809: E3 ubiquitin-protein ligase Mdm2 [K06643; EC 2.3.2.27]
FOXO1 (100960421): forkhead box protein O1 [K07201]
MTOR (100957753): serine/threonine-protein kinase mTOR [K07203; EC 2.7.11.1]
IKBKB (100946157): inhibitor of nuclear factor kappa-B kinase subunit beta [K07209; EC 2.7.11.10]
IKBKG (100958883): NF-kappa-B essential modulator isoform X1 [K07210]
KRAS (100953050): GTPase KRas isoform X3 [K07827]
NRAS (100949583): GTPase NRas isoform X1 [K07828]
AR (100960541): androgen receptor isoform X1 [K08557]
TGFA (100959235): protransforming growth factor alpha isoform X2 [K08774]
ARAF (100947929): serine/threonine-protein kinase A-Raf [K08845; EC 2.7.11.1]
CREB5 (100952718): cyclic AMP-responsive element-binding protein 5 isoform X1 [K09047]
CREB3 (100941510): LOW QUALITY PROTEIN: cyclic AMP-responsive element-binding protein 3 [K09048]
CREB3L2 (100951671): cyclic AMP-responsive element-binding protein 3-like protein 2 [K09048]
CREB3L3 (100952085): cyclic AMP-responsive element-binding protein 3-like protein 3 isoform X1 [K09048]
CREB3L1 (100955062): cyclic AMP-responsive element-binding protein 3-like protein 1 [K09048]
CREB3L4 (100966324): cyclic AMP-responsive element-binding protein 3-like protein 4 [K09048]
ZEB1 (100958793): zinc finger homeobox protein 1 [K09299]
NKX3-1 (100964897): homeobox protein Nkx-3.1 isoform X1 [K09348]
E2F2 (100956861): transcription factor E2F2 [K09389]
ERG (100953411): transcriptional regulator ERG [K09435]
HSP90B1 (100949628): endoplasmin [K09487]
TMPRSS2 (100961777): transmembrane protease serine 2 isoform X1 [K09633; EC 3.4.21.122]
SRD5A2 (100965809): 3-oxo-5-alpha-steroid 4-dehydrogenase 2 [K12344; EC 1.3.1.22]
100944015: folate receptor alpha [K13649]
100951286: folate receptor beta [K13649]
FOLR3 (100951599): LOW QUALITY PROTEIN: folate receptor gamma [K13649]
FOLH1B (100962089): putative N-acetylated-alpha-linked acidic dipeptidase [K14592; EC 3.4.17.21]
SLC19A1 (100946245): solute carrier family 19 (folate transporter), member 1 [K14609]
SLC46A1 (100954529): MFS transporter, PCFT/HCP family, solute carrier family 46 (folate transporter), member 1 [K14613]
ETV5 (100960791): ets translocation variant 5 [K15593]
SPINT1 (100957435): Kunitz-type protease inhibitor 1 [K15619]
PDGFB (100943395): platelet-derived growth factor subunit B [K17386]
E2F1 (100957114): transcription factor E2F1 [K17454]
100965976: glutathione S-transferase P [K23790; EC 2.5.1.18]
100966292: glutathione S-transferase P [K23790; EC 2.5.1.18]

This pathway is Prostate cancer - Otolemur garnettii (small-eared galago).
KEGG pathway oga05215
Class: Human Diseases > Cancer: specific types

Prostate cancer constitutes a major health problem in Western countries. It is the most frequently diagnosed cancer among men and the second leading cause of male cancer deaths. The identification of key molecular alterations in prostate-cancer cells implicates carcinogen defenses (GSTP1), growth-factor-signaling pathways (NKX3.1, PTEN, and p27), and androgens (AR) as critical determinants of the phenotype of prostate-cancer cells. Glutathione S-transferases (GSTP1) are detoxifying enzymes. Cells of prostatic intraepithelial neoplasia, devoid of GSTP1, undergo genomic damage mediated by carcinogens. NKX3.1, PTEN, and p27 regulate the growth and survival of prostate cells in the normal prostate. Inadequate levels of PTEN and NKX3.1 lead to a reduction in p27 levels and to increased proliferation and decreased apoptosis. Androgen receptor (AR) is a transcription factor that is normally activated by its androgen ligand. During androgen withdrawal therapy, the AR signal transduction pathway also could be activated by amplification of the AR gene, by AR gene mutations, or by altered activity of AR coactivators. Through these mechanisms, tumor cells lead to the emergence of androgen-independent prostate cancer.
